One subsystem of Gut microbiome atlas model msp_0217, a genome-scale metabolic model of Bacteroides ndongoniae (metagenomic species pangenome msp_0217): 17 reactions.
The model file names no subsystems; reactions are grouped by the subsystem or pathway that their identifiers have in BiGG, VMH, KEGG or MetaCyc, so a group may be only a fragment of its pathway.

reaction | equation | compartment | EC | gene rule | PMID
2-Oxoglutaramate amidohydrolase | H2O + 2-Oxoglutaramate -> NH3 + 2-Oxoglutarate | cytosol | 3.5.1.3 | - | -
L-Glutamate:NADP+ oxidoreductase (transaminating) | NADPH + 2-Oxoglutarate + L-Glutamine + H+ -> NADP + 2 L-Glutamate | cytosol | 1.4.1.13 | - | -
L-Glutamate:ammonia ligase (ADP-forming) | ATP + NH3 + L-Glutamate -> ADP + Phosphate + L-Glutamine + H+ | cytosol | 6.3.1.2 | - | -
L-Glutamine amidohydrolase | H2O + L-Glutamine -> NH3 + L-Glutamate | cytosol | 3.5.1.2, 3.5.1.38, 6.3.5.5 | - | -
L-Glutamate 1-carboxy-lyase | L-Glutamate + H+ -> CO2 + GABA | cytosol | 4.1.1.15, 4.1.1.19 | - | -
4-Aminobutanoate:2-oxoglutarate aminotransferase | 2-Oxoglutarate + GABA <-> L-Glutamate + 4-Oxobutanoate | cytosol | 2.6.1.19 | - | -
L-Aspartate:2-oxoglutarate aminotransferase | 2-Oxoglutarate + L-Aspartate <-> L-Glutamate + Oxaloacetate | cytosol | 2.6.1.1 | - | -
L-aspartate:L-glutamine amido-ligase (AMP-forming) | H2O + ATP + L-Aspartate + L-Glutamine -> PPi + AMP + L-Glutamate + L-Asparagine | cytosol | 6.3.5.4 | - | -
L-Asparagine amidohydrolase | H2O + L-Asparagine -> NH3 + L-Aspartate | cytosol | 3.5.1.1, 3.5.1.38 | - | -
L-Aspartic acid:oxygen oxidoreductase (deaminating) | H2O + O2 + L-Aspartate -> NH3 + H2O2 + Oxaloacetate | cytosol | 1.4.3.2, 1.4.3.16 | - | -
L-Aspartate:ammonia ligase (AMP-forming) | ATP + NH3 + L-Aspartate -> PPi + AMP + L-Asparagine | cytosol | 6.3.1.1 | - | -
L-Citrulline:L-aspartate ligase (AMP-forming) | ATP + L-Aspartate + Citrulline <-> PPi + AMP + L-Argininosuccinate | cytosol | 6.3.4.5 | - | -
N-(L-Argininosuccinate) arginie-lyase | L-Argininosuccinate -> L-Arginine + Fumarate | cytosol | 4.3.2.1 | - | -
L-Glutamine:D-fructose-6-phosphate aminotransferase (hexose | L-Glutamine + D-fructose-6-phosphate -> L-Glutamate + D-Glucosamine phosphate | cytosol | 2.6.1.16 | - | -
L-Glutamate:NADP+ oxidoreductase (deaminating) | NADPH + NH3 + 2-Oxoglutarate + H+ -> H2O + NADP + L-Glutamate | cytosol | 1.4.1.3, 1.4.1.4 | - | -
2-Oxosuccinamate amidohydrolase | H2O + 2-Oxosuccinamate -> NH3 + Oxaloacetate | cytosol | 3.5.1.3 | - | -
L-Alanine:NAD+ oxidoreductase (deaminating) | NADH + NH3 + Pyruvate + H+ -> H2O + NAD + L-Alanine | cytosol | 1.4.1.1 | - | -

Subsystem: Alanine, aspartate and glutamate metabolism